Cobalamin transport and metabolism - Deinococcus actinosclerus
KEGG pathway dab04980
Organism: Deinococcus actinosclerus (Prokaryotes > Bacteria > Deinococcota > Deinococcus)
The steps and any description are KEGG's general ones. This genome's genes are matched to them by orthology.
Class: Organismal Systems > Digestive system

## Interactions and regulation (reference wiring, genes placed by orthology)
  Key: -> activation, -| inhibition, => induced expression, =| repressed expression, --- binding, -+- dissociation, ..> indirect effect, -/- lost interaction, ... state change.
  AUC44_08625 [MMAB] -> Cob(II)alamin (binding/association)
  Cobamide coenzyme -> AUC44_10625 [MUT]
  Cobamide coenzyme --- AUC44_06700 [MMAA]/AUC44_10645 [MMAA]
  AUC44_06700 [MMAA]/AUC44_10645 [MMAA] --- AUC44_10625 [MUT]

## Genes
  AUC44_08625: cob(I)yrinic acid a c-diamide adenosyltransferase [K00798; EC 2.5.1.17]
  AUC44_06700: transporter [K07588; EC 3.6.5.-]
  AUC44_10645: arginine transporter [K07588; EC 3.6.5.-]
  AUC44_10625: methylmalonyl-CoA mutase [K01847; EC 5.4.99.2]
  metH (AUC44_08420): methionine synthase [K00548; EC 2.1.1.13]
